DUMP biosynthesis in Cellulomonas gilvus ATCC 13127

Class: Pyrimidine metabolism. Proteins placed by automatic annotation (unreviewed entries).

Sub-pathway: dUMP from dCTP
Step 1 of 1: dCTP deaminase (dUMP-forming) (EC 3.5.4.30). Genes: dcd (Celgi_3054, F8A759)
  dCTP + 2 H2O = dUMP + NH4(+) + diphosphate [RHEA:19205]

Sub-pathway: dUMP from dCTP (dUTP route)
Step 2 of 2: dUTP diphosphatase (EC 3.6.1.23). Genes: dut (Celgi_1459, F8A3S5)
  dUTP + H2O = dUMP + diphosphate + H(+) [RHEA:10248]
